# Terpenoid backbone biosynthesis - Sinorhizobium garamanticum
KEGG pathway egi00900
Organism: Sinorhizobium garamanticum (Prokaryotes > Bacteria > Alphaproteobacteria > Sinorhizobium)
The steps and any description are KEGG's general ones. This genome's genes are matched to them by orthology.
Class: Metabolism > Metabolism of terpenoids and polyketides

Terpenoids, also known as isoprenoids, are a large class of natural products consisting of isoprene (C5) units. There are two biosynthetic pathways, the mevalonate pathway and the non-mevalonate pathway or the MEP/DOXP pathway, for the terpenoid building blocks: isopentenyl diphosphate (IPP) and dimethylallyl diphosphate (DMAPP). The action of prenyltransferases then generates higher-order building blocks: geranyl diphosphate (GPP), farsenyl diphosphate (FPP), and geranylgeranyl diphosphate (GGPP), which are the precursors of monoterpenoids (C10), sesquiterpenoids (C15), and diterpenoids (C20), respectively. Condensation of these building blocks gives rise to the precursors of sterols (C30) and carotenoids (C40). The MEP/DOXP pathway is absent in higher animals and fungi, but in green plants the MEP/DOXP and mevalonate pathways co-exist in separate cellular compartments. The MEP/DOXP pathway, operating in the plastids, is responsible for the formation of essential oil monoterpenes and linalyl acetate, some sesquiterpenes, diterpenes, and carotenoids and phytol. The mevalonate pathway, operating in the cytosol, gives rise to triterpenes, sterols, and most sesquiterpenes.

## C5 isoprenoid biosynthesis, non-mevalonate pathway (module M00096, complete in this genome)
1) D-Glyceraldehyde 3-phosphate + Pyruvate <=> 1-Deoxy-D-xylulose 5-phosphate. Pyruvate + D-Glyceraldehyde 3-phosphate <=> 1-Deoxy-D-xylulose 5-phosphate + CO2 (R05636, EC 2.2.1.7). Catalysed by 1-deoxy-D-xylulose-5-phosphate synthase: dxs (PZN02_000318).
2) 1-Deoxy-D-xylulose 5-phosphate => 2-C-Methyl-D-erythritol 4-phosphate. 2-C-Methyl-D-erythritol 4-phosphate + NADP+ <=> 1-Deoxy-D-xylulose 5-phosphate + NADPH + H+ (R05688, EC 1.1.1.267). Catalysed by 1-deoxy-D-xylulose-5-phosphate reductoisomerase: dxr (PZN02_001542).
3) 2-C-Methyl-D-erythritol 4-phosphate => 4-(Cytidine 5'-diphospho)-2-C-methyl-D-erythritol. 2-C-Methyl-D-erythritol 4-phosphate + CTP <=> 4-(Cytidine 5'-diphospho)-2-C-methyl-D-erythritol + Diphosphate (R05633, EC 2.7.7.60). Catalysed by 2-C-methyl-D-erythritol 4-phosphate cytidylyltransferase / 2-C-methyl-D-erythritol 2,4-cyclodiphosphate synthase: PZN02_003659.
4) 4-(Cytidine 5'-diphospho)-2-C-methyl-D-erythritol => 2-Phospho-4-(cytidine 5'-diphospho)-2-C-methyl-D-erythritol. 4-(Cytidine 5'-diphospho)-2-C-methyl-D-erythritol + ATP <=> 2-Phospho-4-(cytidine 5'-diphospho)-2-C-methyl-D-erythritol + ADP (R05634, EC 2.7.1.148). Catalysed by 4-diphosphocytidyl-2-C-methyl-D-erythritol kinase: PZN02_000358.
5) 2-Phospho-4-(cytidine 5'-diphospho)-2-C-methyl-D-erythritol => 2-C-Methyl-D-erythritol 2,4-cyclodiphosphate. 2-Phospho-4-(cytidine 5'-diphospho)-2-C-methyl-D-erythritol <=> 2-C-Methyl-D-erythritol 2,4-cyclodiphosphate + CMP (R05637, EC 4.6.1.12). Catalysed by 2-C-methyl-D-erythritol 4-phosphate cytidylyltransferase / 2-C-methyl-D-erythritol 2,4-cyclodiphosphate synthase: PZN02_003659.
6) 2-C-Methyl-D-erythritol 2,4-cyclodiphosphate => 1-Hydroxy-2-methyl-2-butenyl 4-diphosphate. 2-C-Methyl-D-erythritol 2,4-cyclodiphosphate + 2 Reduced ferredoxin <=> 1-Hydroxy-2-methyl-2-butenyl 4-diphosphate + H2O + 2 Oxidized ferredoxin (R08689, EC 1.17.7.1). Catalysed by (E)-4-hydroxy-3-methylbut-2-enyl-diphosphate synthase: ispG (PZN02_001319). Alternatively: 1-Hydroxy-2-methyl-2-butenyl 4-diphosphate + H2O + Oxidized flavodoxin <=> 2-C-Methyl-D-erythritol 2,4-cyclodiphosphate + Reduced flavodoxin (R10859, EC 1.17.7.3). Catalysed by (E)-4-hydroxy-3-methylbut-2-enyl-diphosphate synthase: ispG.
7) 1-Hydroxy-2-methyl-2-butenyl 4-diphosphate => Isopentenyl diphosphate. 1-Hydroxy-2-methyl-2-butenyl 4-diphosphate + 2 Reduced ferredoxin + 2 H+ <=> Isopentenyl diphosphate + 2 Oxidized ferredoxin + H2O (R05884, EC 1.17.7.4). Catalysed by 4-hydroxy-3-methylbut-2-en-1-yl diphosphate reductase: ispH (PZN02_000282).
8) Isopentenyl diphosphate <=> Dimethylallyl diphosphate (R01123, EC 5.3.3.2). Catalysed by isopentenyl-diphosphate Delta-isomerase: fni (PZN02_006283).

## C10-C20 isoprenoid biosynthesis, bacteria (module M00364, complete in this genome)
1) Dimethylallyl diphosphate + Isopentenyl diphosphate => Geranyl diphosphate. Dimethylallyl diphosphate + Isopentenyl diphosphate <=> Diphosphate + Geranyl diphosphate (R01658, EC 2.5.1.1). Catalysed by farnesyl diphosphate synthase: PZN02_001322, PZN02_006280.
2) Geranyl diphosphate + Isopentenyl diphosphate => trans,trans-Farnesyl diphosphate. Geranyl diphosphate + Isopentenyl diphosphate <=> Diphosphate + trans,trans-Farnesyl diphosphate (R02003, EC 2.5.1.10). Catalysed by farnesyl diphosphate synthase: PZN02_001322, PZN02_006280.
3) trans,trans-Farnesyl diphosphate + Isopentenyl diphosphate => Geranylgeranyl diphosphate. Reaction R02061. No gene is listed for this step.

## Further reactions
  Acetyl-CoA <=> Acetoacetyl-CoA. 2 Acetyl-CoA <=> CoA + Acetoacetyl-CoA (R00238, EC 2.3.1.9). Catalysed by acetyl-CoA C-acetyltransferase: PZN02_000312, PZN02_000685, PZN02_001327, PZN02_001621, PZN02_005028, PZN02_005854, PZN02_005924.
  1-Hydroxy-2-methyl-2-butenyl 4-diphosphate => Dimethylallyl diphosphate. Dimethylallyl diphosphate + 2 Oxidized ferredoxin + H2O <=> 1-Hydroxy-2-methyl-2-butenyl 4-diphosphate + 2 Reduced ferredoxin + 2 H+ (R08210, EC 1.17.7.4). Catalysed by 4-hydroxy-3-methylbut-2-en-1-yl diphosphate reductase: ispH.
  trans,trans-Farnesyl diphosphate => di-trans,poly-cis-Undecaprenyl diphosphate. trans,trans-Farnesyl diphosphate + 8 Isopentenyl diphosphate <=> di-trans,poly-cis-Undecaprenyl diphosphate + 8 Diphosphate (R06447, EC 2.5.1.31). Catalysed by undecaprenyl diphosphate synthase: PZN02_003617.
  trans,trans-Farnesyl diphosphate => all-trans-Octaprenyl diphosphate. trans,trans-Farnesyl diphosphate + 5 Isopentenyl diphosphate <=> all-trans-Octaprenyl diphosphate + 5 Diphosphate (R09248, EC 2.5.1.90). Catalysed by octaprenyl-diphosphate synthase: PZN02_000356.

## Modules complete in this genome
  C10-C20 isoprenoid biosynthesis, bacteria (M00364)
  C5 isoprenoid biosynthesis, non-mevalonate pathway (M00096)
